Organism: Stenotrophomonas panacihumi. Proteins placed by automatic annotation (unreviewed entries).

Sub-pathway: (4-hydroxyphenyl)pyruvate from prephenate (NAD(+) route)
Step 1 of 1: prephenate dehydrogenase (EC 1.3.1.12). Genes: ARC20_12995 (A0A0R0AIY5)
  prephenate + NAD(+) = 3-(4-hydroxyphenyl)pyruvate + CO2 + NADH [RHEA:13869]

Pathway: L-tyrosine biosynthesis (amino-acid biosynthesis) in Stenotrophomonas panacihumi.
